Urea cycle in Geotrypetes seraphini

Class: Nitrogen metabolism. Proteins placed by automatic annotation (unreviewed entries).

Sub-pathway: (N(omega)-L-arginino)succinate from L-aspartate and L-citrulline
Step 1 of 1: argininosuccinate synthase (EC 6.3.4.5). Genes: ASS1 (A0A6P8SFH9)
  L-citrulline + L-aspartate + ATP = 2-(N(omega)-L-arginino)succinate + AMP + diphosphate + H(+) [RHEA:10932]

Sub-pathway: L-ornithine and urea from L-arginine
Step 1 of 1: arginase (EC 3.5.3.1). Genes: ARG1 (A0A6P8Q7B6), ARG2 (A0A6P8RRF7)
  L-arginine + H2O = urea + L-ornithine [RHEA:20569]

Not placed at a step:
Other members. Genes: OTC (A0A6P8R9V5)
